MapMan bin: Coenzyme metabolism > tetrahydrofolate metabolism > tetrahydrofolate (THF) interconversions > 5,10-methenyl-THF synthetase
Species: Magnolia biondii
Database: MapMan bin assignment (PLAZA 5.0)
Identifier: 7.5.7.3
Parent bin: Coenzyme metabolism > tetrahydrofolate metabolism > tetrahydrofolate (THF) interconversions

Genes assigned to this bin (1):
- MBI19_g24720_MAGBIO
